Organism: Anaerohalosphaera lusitana. Proteins placed by automatic annotation (unreviewed entries).

Other members. Genes: strE_1 (STSP2_00913, A0A1U9NJ52)

Pathway: UDP-alpha-D-xylose biosynthesis (nucleotide-sugar biosynthesis) in Anaerohalosphaera lusitana.
